# Cytoskeleton organisation > microtubular network > Kinesin microtubule-based motor protein activities > motor protein (Kinesin-5)

Organism: Saccharum spontaneum
Source: MapMan bin assignment (PLAZA 5.0)

Genes assigned to this bin (11):
- Sspon.07G0014740-2P
- Sspon.07G0038740-1D
- Sspon.06G0004420-1A
- Sspon.07G0020930-2D
- Sspon.06G0004420-3C
- Sspon.05G0021780-1A
- Sspon.07G0014740-3D
- Sspon.07G0014740-1P
- Sspon.07G0020930-1A
- Sspon.06G0004420-4D
- Sspon.07G0014740-1A

Identifier: 20.1.3.4
Parent bin: Cytoskeleton organisation > microtubular network > Kinesin microtubule-based motor protein activities
